Organism: Hoylesella oralis ATCC 33269. Proteins placed by automatic annotation (unreviewed entries).

Sub-pathway: D-alanine from L-alanine
Step 1 of 1: alanine racemase (EC 5.1.1.1). Genes: alr (HMPREF0663_11224, E7RPX3)
  L-alanine = D-alanine [RHEA:20249]

Pathway: D-alanine biosynthesis (amino-acid biosynthesis) in Hoylesella oralis ATCC 33269.
